# Mycolic acid biosynthesis - Streptomyces lavendulae subsp. lavendulae
KEGG pathway slx00074
Organism: Streptomyces lavendulae subsp. lavendulae (Prokaryotes > Bacteria > Actinomycetota > Streptomyces)
Derived from the reference map by orthology, which does not show that the pathway is active here.
Class: Metabolism > Lipid metabolism

Mycolic acids are alpha-alkyl, beta-hydroxy long-chain fatty acids, which are essential components of the cell walls of mycobacteria and related bacteria such as Nocardia and Rhodococcus. The structures of mycolic acids are composed of a meromycolic chain and an alpha-branch. Functional groups and carbon chain lengths vary depending on the genus, species and strain levels of bacteria. Corynebacteria also synthesize mycolic acids, called corynomycolic acids, which are shorter and less modified than mycobacterial mycolic acids. In mycobacteria, the biosynthetic pathway starts with de novo synthesis and elongation of fatty acids by FAS I and FAS II, respectively. FAS II products undergo further elongation, desaturation and modification to produce meromycolic acids, while carboxylation of very-long-chain acyl-CoA further elongated by FAS I yields carboxyacyl-CoA (alpha-branch). Mycolic beta-ketoester formed by condensation of the activated meromycolic chain and the carboxylated acyl chain, upon reduction, leads to the mature mycolate, TMM (trehalose monomycolate). Mycolyltransferase (Ag85) then catalyzes the transfer of a mycolate from TMM to the cell wall arabinogalactan and to other TMMs to form mAGP and TDM (trehalose dimycolate), respectively.

Reactions:
  Acetyl-CoA => Malonyl-CoA. ATP + Acetyl-CoA + HCO3- <=> ADP + Orthophosphate + Malonyl-CoA (R00742, EC 6.4.1.2). Catalysed by acetyl-CoA/propionyl-CoA/long-chain acyl-CoA carboxylase, biotin carboxylase, biotin carboxyl carrier protein: accC (SLAV_14935).
  Malonyl-CoA + Acyl-carrier protein => Malonyl-[acyl-carrier protein]. Malonyl-CoA + Acyl-carrier protein <=> CoA + Malonyl-[acyl-carrier protein] (R01626, EC 2.3.1.39). Catalysed by [acyl-carrier-protein] S-malonyltransferase: SLAV_08210, fabD (SLAV_25330), fenF (SLAV_40200).
  Long-chain trans-2-enoyl-[acyl-carrier protein] => Long-chain acyl-[acyl-carrier protein]. Long-chain acyl-[acyl-carrier protein] + NAD+ <=> Long-chain trans-2-enoyl-[acyl-carrier protein] + NADH + H+ (R13261, EC 1.3.1.118). Catalysed by meromycolic acid enoyl-[acyl-carrier protein] reductase: inhA2 (SLAV_28340).
  Very-long-chain trans-2-enoyl-[acyl-carrier protein] => Very-long-chain acyl-[acyl-carrier protein]. Very-long-chain acyl-[acyl-carrier protein] + NAD+ <=> Very-long-chain trans-2-enoyl-[acyl-carrier protein] + NADH + H+ (R13265, EC 1.3.1.118). Catalysed by meromycolic acid enoyl-[acyl-carrier protein] reductase: inhA2.
  Ultra-long-chain mono-unsaturated trans-2-enoyl-[acyl-carrier protein] => Ultra-long-chain mono-unsaturated acyl-[acyl-carrier protein]. Ultra-long-chain mono-unsaturated acyl-[acyl-carrier protein] + NAD+ <=> Ultra-long-chain mono-unsaturated trans-2-enoyl-[acyl-carrier protein] + NADH + H+ (R13269, EC 1.3.1.118). Catalysed by meromycolic acid enoyl-[acyl-carrier protein] reductase: inhA2.
  Ultra-long-chain di-unsaturated trans-2-enoyl-[acyl-carrier protein] => Ultra-long-chain di-unsaturated acyl-[acyl-carrier protein]. Ultra-long-chain di-unsaturated acyl-[acyl-carrier protein] + NAD+ <=> Ultra-long-chain di-unsaturated trans-2-enoyl-[acyl-carrier protein] + NADH + H+ (R13273, EC 1.3.1.118). Catalysed by meromycolic acid enoyl-[acyl-carrier protein] reductase: inhA2.
  Very-long-chain acyl-CoA => Very-long-chain alpha-carboxyacyl-CoA. ATP + Very-long-chain acyl-CoA + HCO3- <=> ADP + Orthophosphate + Very-long-chain alpha-carboxyacyl-CoA (R13256, EC 6.4.1.-). Catalysed by acetyl-CoA/propionyl-CoA/long-chain acyl-CoA carboxylase, biotin carboxylase, biotin carboxyl carrier protein: accC; propionyl-CoA/long-chain acyl-CoA carboxylase carboxyl transferase subunit: accD3 (SLAV_14910); acyl-CoA carboxylase epsilon subunit: SLAV_14915.
  Apo-[acyl-carrier protein] => Acyl-carrier protein. CoA + Apo-[acyl-carrier protein] <=> Adenosine 3',5'-bisphosphate + Acyl-carrier protein (R01625, EC 2.7.8.7). Catalysed by holo-[acyl-carrier protein] synthase: acpS2 (SLAV_15735).

Other genes on the map:
  acpP (SLAV_10435): Acyl carrier protein [K02078]
  acpM (SLAV_25320): Meromycolate extension acyl carrier protein [K02078]
  desA1 (SLAV_07635): Putative acyl-[acyl-carrier-protein] desaturase desA1 [K03921; EC 1.14.19.2, 1.14.19.11, 1.14.19.26]
